Organism: Jannaschia pohangensis. Proteins placed by automatic annotation (unreviewed entries).

Sub-pathway: S-methyl-5-thio-alpha-D-ribose 1-phosphate from S-methyl-5'-thioadenosine (phosphorylase route)
Step 1 of 1: S-methyl-5'-thioadenosine phosphorylase (EC 2.4.2.28). Genes: mtnP (SAMN04488095_2508, A0A1I3QDN9)
  S-methyl-5'-thioadenosine + phosphate = 5-(methylsulfanyl)-alpha-D-ribose 1-phosphate + adenine [RHEA:11852]

Pathway: L-methionine biosynthesis via salvage pathway (amino-acid biosynthesis) in Jannaschia pohangensis.
